Biotin biosynthesis in Candidatus Undinarchaeum marinum

Class: Cofactor biosynthesis. Proteins placed by automatic annotation (unreviewed entries).

Member: 8-amino-7-oxononanoate synthase (EC 2.3.1.47). Genes: H1011_03520 (A0A832XIY1)
  6-carboxyhexanoyl-[ACP] + L-alanine + H(+) = (8S)-8-amino-7-oxononanoate + holo-[ACP] + CO2 [RHEA:42288]
